L-leucine biosynthesis in Campylobacter pinnipediorum subsp. caledonicus

Class: Amino-acid biosynthesis. Proteins placed by automatic annotation (unreviewed entries).

Sub-pathway: L-leucine from 3-methyl-2-oxobutanoate
Step 3 of 4: 3-isopropylmalate dehydrogenase (EC 1.1.1.85). Genes: leuB (CPIN18021_0876, A0A1S6U7M7)
  (2R,3S)-3-isopropylmalate + NAD(+) = 4-methyl-2-oxopentanoate + CO2 + NADH [RHEA:32271]
Step 4 of 4: branched-chain-amino-acid transaminase (EC 2.6.1.42). Genes: ilvE (CPIN18021_1578, A0A1S6U9F0)
  L-isoleucine + 2-oxoglutarate = (S)-3-methyl-2-oxopentanoate + L-glutamate [RHEA:24801]
  L-valine + 2-oxoglutarate = 3-methyl-2-oxobutanoate + L-glutamate [RHEA:24813]
  L-leucine + 2-oxoglutarate = 4-methyl-2-oxopentanoate + L-glutamate [RHEA:18321]
